MapMan bin: Protein homeostasis > ubiquitin-proteasome system > ubiquitin-fold protein deconjugation > RUB deconjugation > COP9 signalosome complex > component CSN3
Species: Solanum tuberosum
Database: MapMan bin assignment (PLAZA 5.0)
Identifier: 19.2.3.3.1.3
Parent bin: Protein homeostasis > ubiquitin-proteasome system > ubiquitin-fold protein deconjugation > RUB deconjugation > COP9 signalosome complex

Genes assigned to this bin (1):
- LOC102598757 (COP9 signalosome complex subunit 3)
